Regulon: Solyc05g009230.1 targets
Species: Solanum lycopersicum
Database: PlantRegMap
Method: promoter scan with the factor's binding motif, no further support

Genes with the motif in their promoter (290):
adh3b, AnthOMT, Aucsia-2, BBR, Cel3, CYP736A, FBA2, FBA7, J, MSRA5, Prg1, Q`b, sbt4b, Solyc00g009240.1, Solyc00g011310.1, Solyc00g024160.1, Solyc00g030000.1, Solyc00g049920.1, Solyc00g071180.2, Solyc00g188750.1, Solyc00g266110.1, Solyc00g322630.1, Solyc01g005070.2, Solyc01g005100.2, Solyc01g005250.2,
Solyc01g008080.2, Solyc01g010060.2, Solyc01g012730.1, Solyc01g020360.1, Solyc01g044300.1, Solyc01g056360.2, Solyc01g066300.1, Solyc01g067300.2, Solyc01g067920.1, Solyc01g080970.2, Solyc01g088500.2, Solyc01g089950.2, Solyc01g091410.2, Solyc01g091870.2, Solyc01g096510.2, Solyc01g096600.2, Solyc01g097060.2, Solyc01g097600.1, Solyc01g097640.2, Solyc01g097660.2, Solyc01g097690.2, Solyc01g097700.1, Solyc01g097820.2, Solyc01g098450.2, Solyc01g101260.2,
Solyc01g103830.1, Solyc01g104100.2, Solyc01g104990.2, Solyc01g107090.2, Solyc01g107810.2, Solyc01g108330.2, Solyc01g110580.2, Solyc01g110620.1, Solyc01g111360.2, Solyc01g112050.2, Solyc02g005560.1, Solyc02g020890.2, Solyc02g030330.1, Solyc02g032840.1, Solyc02g032910.1, Solyc02g033080.1, Solyc02g049120.1, Solyc02g067860.2, Solyc02g068830.1, Solyc02g068950.1, Solyc02g072070.2, Solyc02g074590.2, Solyc02g078510.2, Solyc02g079540.1, Solyc02g079560.1,
Solyc02g079640.2, Solyc02g080590.2, Solyc02g081380.2, Solyc02g083800.2, Solyc02g084480.1, Solyc02g084770.2, Solyc02g085260.1, Solyc02g086240.2, Solyc02g086690.2, Solyc02g087290.2, Solyc02g088910.2, Solyc02g090860.2, Solyc03g005730.2, Solyc03g006740.1, Solyc03g031480.2, Solyc03g033560.2, Solyc03g044180.1, Solyc03g044640.1, Solyc03g053110.2, Solyc03g058330.2, Solyc03g063600.2, Solyc03g063820.1, Solyc03g091000.1, Solyc03g093760.1, Solyc03g097620.1,
Solyc03g098130.2, Solyc03g098300.1, Solyc03g113280.2, Solyc03g113790.2, Solyc03g120810.2, Solyc03g123730.2, Solyc04g005530.2, Solyc04g009860.2, Solyc04g012010.2, Solyc04g014340.1, Solyc04g014370.2, Solyc04g015850.2, Solyc04g017750.2, Solyc04g018170.1, Solyc04g024520.2, Solyc04g025700.1, Solyc04g048940.1, Solyc04g048990.1, Solyc04g049110.1, Solyc04g049900.1, Solyc04g050230.1, Solyc04g051620.1, Solyc04g054360.1, Solyc04g057870.2, Solyc04g057900.1,
Solyc04g057990.2, Solyc04g064590.1, Solyc04g071120.2, Solyc04g072190.2, Solyc04g072580.1, Solyc04g078830.2, Solyc05g005850.2, Solyc05g006160.2, Solyc05g007000.2, Solyc05g009030.2, Solyc05g012360.2, Solyc05g012550.2, Solyc05g013990.2, Solyc05g014310.2, Solyc05g024450.1, Solyc05g025920.2, Solyc05g032760.2, Solyc05g050730.1, Solyc05g052440.1, Solyc05g053220.2, Solyc05g055580.1, Solyc06g005270.1, Solyc06g010060.1, Solyc06g016700.1, Solyc06g017870.1,
Solyc06g034120.2, Solyc06g034330.2, Solyc06g050910.1, Solyc06g051200.2, Solyc06g051730.2, Solyc06g059710.2, Solyc06g060570.2, Solyc06g065100.2, Solyc06g066680.2, Solyc06g068390.1, Solyc06g068650.2, Solyc06g072550.2, Solyc06g074800.1, Solyc06g074890.1, Solyc06g075160.2, Solyc06g082060.2, Solyc06g082410.1, Solyc06g084060.2, Solyc07g005320.2, Solyc07g005550.2, Solyc07g007170.2, Solyc07g007360.1, Solyc07g007810.2, Solyc07g008510.1, Solyc07g008570.2,
Solyc07g015890.1, Solyc07g041010.2, Solyc07g042330.1, Solyc07g042690.2, Solyc07g042850.2, Solyc07g042920.1, Solyc07g043660.2, Solyc07g052490.2, Solyc07g052650.1, Solyc07g054940.1, Solyc08g005980.2, Solyc08g008590.2, Solyc08g014300.2, Solyc08g014380.1, Solyc08g029230.2, Solyc08g036660.2, Solyc08g044540.1, Solyc08g048100.1, Solyc08g061430.1, Solyc08g062780.1, Solyc08g062820.2, Solyc08g067100.2, Solyc08g074600.2, Solyc08g077230.2, Solyc08g078350.1,
Solyc08g080470.2, Solyc08g080920.2, Solyc08g081260.1, Solyc08g082510.1, Solyc08g082860.2, Solyc09g005550.2, Solyc09g005730.2, Solyc09g007650.1, Solyc09g008400.2, Solyc09g010460.2, Solyc09g019970.2, Solyc09g042310.1, Solyc09g047910.2, Solyc09g055740.1, Solyc09g059430.2, Solyc09g059860.1, Solyc09g059870.1, Solyc09g064260.1, Solyc09g065270.2, Solyc09g075400.2, Solyc09g075450.2, Solyc09g083020.1, Solyc09g083300.1, Solyc09g089800.1, Solyc09g089810.1,
Solyc09g092620.2, Solyc09g098010.2, Solyc09g098050.2, Solyc09g098260.1, Solyc10g008300.2, Solyc10g009270.2, Solyc10g012000.1, Solyc10g012350.1, Solyc10g017640.1, Solyc10g045540.1, Solyc10g047600.1, Solyc10g050050.1, Solyc10g054070.1, Solyc10g054790.1, Solyc10g054820.1, Solyc10g076840.1, Solyc10g077050.1, Solyc10g079600.1, Solyc10g079790.1, Solyc10g085340.1, Solyc11g006280.1, Solyc11g007170.1, Solyc11g007490.1, Solyc11g012060.1, Solyc11g012730.1,
Solyc11g013490.1, Solyc11g027820.1, Solyc11g040290.1, Solyc11g042810.1, Solyc11g045040.1, Solyc11g067120.1, Solyc11g067210.1, Solyc11g069210.1, Solyc11g070140.1, Solyc11g071200.1, Solyc11g072550.1, Solyc12g005380.1, Solyc12g005620.1, Solyc12g006130.1, Solyc12g006360.1, Solyc12g006670.1, Solyc12g009380.1, Solyc12g017850.1, Solyc12g019600.1, Solyc12g019780.1, Solyc12g019890.1, Solyc12g026420.1, Solyc12g035130.1, Solyc12g035460.1, Solyc12g049400.1,
Solyc12g056120.1, Solyc12g070220.1, Solyc12g087980.1, Solyc12g088660.1, Solyc12g089050.1, Solyc12g089100.1, Solyc12g095810.1, Solyc12g096440.1, Solyc12g096540.1, sph1, TAPG1, TSW12, VGT2, XIP1-1-beta, zds
